Lanosterol biosynthesis in Puccinia striiformis

Class: Terpene metabolism. Proteins placed by automatic annotation (unreviewed entries).

Sub-pathway: lanosterol from farnesyl diphosphate
Step 1 of 3: squalene synthase (EC 2.5.1.21). Genes: PSHT_06874 (A0A2S4W2G5)
  2 (2E,6E)-farnesyl diphosphate + NADPH + H(+) = squalene + 2 diphosphate + NADP(+) [RHEA:32295]
  2 (2E,6E)-farnesyl diphosphate + NADH + H(+) = squalene + 2 diphosphate + NAD(+) [RHEA:32299]
Step 1 of 3: squalene synthase (EC 2.5.1.21). Genes: PSTT_08125 (A0A2S4VDH6)
  2 (2E,6E)-farnesyl diphosphate + NADH + H(+) = squalene + 2 diphosphate + NAD(+) [RHEA:32299]
  2 (2E,6E)-farnesyl diphosphate + NADPH + H(+) = squalene + 2 diphosphate + NADP(+) [RHEA:32295]
